Organism: Gopherus evgoodei. Proteins placed by automatic annotation (unreviewed entries).

Member: gluconokinase (EC 2.7.1.12). Genes: IDNK (A0A8C4YH94)
  D-gluconate + ATP = 6-phospho-D-gluconate + ADP + H(+) [RHEA:19433]

Pathway: D-gluconate degradation (carbohydrate acid metabolism) in Gopherus evgoodei.
